Organism: Ostreococcus lucimarinus
Source: MapMan bin assignment (Mercator4 X4, Ensembl Plants 39)

Genes assigned to this bin (2):
- OSTLU_92802 (hypothetical protein)
- OSTLU_26008 (predicted protein)

MapMan bin: RNA processing > RNA modification > rRNA/tRNA methylation > TRM10 tRNA guanosine-methyltransferase
Identifier: 16.7.7.16
Parent bin: RNA processing > RNA modification > rRNA/tRNA methylation
